Organism: Citrobacter rodentium ICC168. Proteins placed by automatic annotation (unreviewed entries).

Other members. Genes: efp (ROD_32111, D2TMA8)

Pathway: polypeptide chain elongation (protein biosynthesis) in Citrobacter rodentium ICC168.
